2026100.4 (emmamglass/bacterialvaginosis_interactions): genome-scale metabolic model of Gardnerella kenyensis
File 2026100.4.sbml in the GitHub repository emmamglass/bacterialvaginosis_interactions.

The model has 711 reactions, 761 metabolites and 355 genes. Metabolites by compartment: cytosol 691, extracellular 70.
The model file names no subsystems; reactions are grouped by the subsystem or pathway that their identifiers have in BiGG, VMH, KEGG or MetaCyc, so a group may be only a fragment of its pathway.

Subsystems (reactions, genes):
- Reactions with no subsystem: 88, 36
- Exchange and demand reactions: 71, 0
- Transport: 62, 0
- Purine metabolism: 60, 55
- Fatty acid biosynthesis: 33, 5
- Pyrimidine metabolism: 32, 36
- Cysteine and methionine metabolism: 18, 16
- Glycolysis / Gluconeogenesis: 17, 22
- Phenylalanine, tyrosine and tryptophan biosynthesis: 14, 14
- Pentose phosphate pathway: 13, 16
- One carbon pool by folate: 13, 8
- Nicotinate and nicotinamide metabolism: 12, 12
- Arginine and proline metabolism: 12, 9
- Pantothenate and CoA biosynthesis: 11, 6
- Glycine, serine and threonine metabolism: 11, 11
- Amino sugar and nucleotide sugar metabolism: 11, 8
- Alanine, aspartate and glutamate metabolism: 11, 14
- Porphyrin and chlorophyll metabolism: 10, 10
- Starch and sucrose metabolism: 9, 12
- Terpenoid backbone biosynthesis: 9, 6
- Peptidoglycan biosynthesis: 8, 6
- Glycerophospholipid metabolism: 7, 6
- Thiamine metabolism: 7, 5
- Ubiquinone and other terpenoid-quinone biosynthesis: 7, 4
- Sphingolipid metabolism: 6, 3
- Drug metabolism - other enzymes: 5, 4
- Phenylalanine metabolism: 5, 7
- Glycerolipid metabolism: 5, 7
- Fructose and mannose metabolism: 5, 5
- Selenocompound metabolism: 4, 11
- Pyruvate metabolism: 4, 4
- Folate biosynthesis: 4, 3
- Galactose metabolism: 4, 6
- Riboflavin metabolism: 4, 3
- Lysine biosynthesis: 4, 8
- Propanoate metabolism: 4, 4
- Valine, leucine and isoleucine degradation: 4, 3
- Carbon fixation in photosynthetic organisms: 3, 4
- Nitrogen metabolism: 3, 5
- Valine, leucine and isoleucine biosynthesis: 3, 3
- Vitamin B6 metabolism: 3, 2
- Citrate cycle (TCA cycle): 3, 4
- D-Glutamine and D-glutamate metabolism: 3, 3
- Chloroalkane and chloroalkene degradation: 3, 3
- Aminobenzoate degradation: 3, 2
- Streptomycin biosynthesis: 3, 3
- Taurine and hypotaurine metabolism: 3, 2
- Tyrosine metabolism: 3, 4
- Methane metabolism: 3, 3
- Drug metabolism - cytochrome P450: 3, 1
- Aminoacyl-tRNA biosynthesis: 2, 4
- D-Alanine metabolism: 2, 4
- Glyoxylate and dicarboxylate metabolism: 2, 3
- Fatty Acid Degradation: 2, 3
- Biotin metabolism: 2, 2
- Inositol phosphate metabolism: 2, 1
- Pentose and glucuronate interconversions: 2, 3
- Glutathione metabolism: 2, 1
- Sulfur metabolism: 2, 1
- Cyanoamino acid metabolism: 2, 1
- Naphthalene degradation: 2, 2
- Butanoate metabolism: 2, 2
- Tryptophan metabolism: 2, 2
- hypotaurine degradation: 2, 0
- pyoverdine I biosynthesis: 2, 0
- Carotenoid biosynthesis: 2, 0
- archaetidylserine and archaetidylethanolamine biosynthesis: 2, 0
- Biosynthesis of ansamycins: 1, 2
- Limonene and pinene degradation: 1, 1
- Caprolactam degradation: 1, 1
- molybdenum cofactor biosynthesis: 1, 2
- lactose degradation II: 1, 1
- cyanate degradation: 1, 1
- Ascorbate and aldarate metabolism: 1, 4
- Fatty acid elongation: 1, 1
- Chlorocyclohexane and chlorobenzene degradation: 1, 1
- Glycosphingolipid biosynthesis - ganglio series: 1, 1
- N-Glycan biosynthesis: 1, 1
- superpathway of seleno-compound metabolism: 1, 2
- Benzoate degradation: 1, 1
- Histidine metabolism: 1, 1
- Phenylpropanoid biosynthesis: 1, 1
- Synthesis and degradation of ketone bodies: 1, 1
- Metabolism of xenobiotics by cytochrome P450: 1, 1
- Retinol metabolism: 1, 1
- Steroid hormone biosynthesis: 1, 1
- Butirosin and neomycin biosynthesis: 1, 1
- Styrene degradation: 1, 1
- enterobacterial common antigen biosynthesis: 1, 1
- poly(ribitol phosphate) wall teichoic acid biosynthesis I (B. subtilis): 1, 0
- indole-3-acetate degradation: 1, 0
- L-proline biosynthesis II (from arginine): 1, 0
- cellulose degradation I (cellulosome): 1, 0
- superpathway of ergosterol biosynthesis I: 1, 0
- superpathway of phospholipid biosynthesis I (bacteria): 1, 0
- L-methionine biosynthesis IV (archaea): 1, 0
- beta-Alanine metabolism: 1, 0
- hydrogen production I: 1, 0
- nitrogen fixation I (ferredoxin): 1, 0
- iron reduction and absorption: 1, 0
- 1,3-propanediol biosynthesis (engineered): 1, 0

Biomass reaction Biomass Reaction: 0.4 Protein biosynthesis + 0.15 RNA transcription + 0.05 DNA replication + 0.05 Lipid + 0.2 Cell Wall polymer + 0.2 Cofactor Pool + 20 H2O + 20 ATP => Biomass + 20 ADP + 20 Phosphate